# Enzyme classification > EC_1 oxidoreductases > EC_1 > 1 oxidoreductase acting on CH-OH group of donor

Organism: Chondrus crispus
Source: MapMan bin assignment (Mercator4 X4, Ensembl Plants 39)

Genes assigned to this bin (13):
- CHC_T00004232001 (hypothetical protein)
- CHC_T00004418001 (hypothetical protein)
- CHC_T00004702001 (hypothetical protein)
- CHC_T00006708001 (hypothetical protein)
- CHC_T00007631001 (hypothetical protein)
- CHC_T00008374001 (3-ketodihydrosphingosine reductase)
- CHC_T00008461001 (Glycerol-3-phosphate dehydrogenase)
- CHC_T00008689001 (6-phosphogluconate dehydrogenase NAD-binding domain-containing protein)
- CHC_T00008852001 (Isocitrate dehydrogenase, NAD-dependent)
- CHC_T00009162001 (Isocitrate dehydrogenase, NAD-dependent)
- CHC_T00009372001 (alcohol dehydrogenase)
- CHC_T00009494001 (glycerol-3-phosphate dehydrogenase)
- CHC_T00009580001 (isocitrate dehydrogenase)

Identifier: 50.1.1
Parent bin: Enzyme classification > EC_1 oxidoreductases
